A KEGG organism pathway
Organism: Sediminicoccus rosea (Prokaryotes > Bacteria > Alphaproteobacteria > Sediminicoccus)
Projected from a reference pathway through KEGG orthologs, so not all of it need apply to this organism.

Genes
- rpoB (LHU95_17855): DNA-directed RNA polymerase subunit beta [K03043; EC 2.7.7.6]
- rpoC (LHU95_17850): DNA-directed RNA polymerase subunit beta' [K03046; EC 2.7.7.6]
- LHU95_17705: DNA-directed RNA polymerase subunit alpha [K03040; EC 2.7.7.6]
- rpoZ (LHU95_17160): DNA-directed RNA polymerase subunit omega [K03060; EC 2.7.7.6]

This pathway is RNA polymerase - Sediminicoccus rosea.
KEGG pathway srf03020
Class: Genetic Information Processing > Transcription
